Biotin biosynthesis in Klebsiella pneumoniae subsp. pneumoniae MGH 78578

Class: Cofactor biosynthesis. Proteins placed by automatic annotation (unreviewed entries).

Sub-pathway: 7,8-diaminononanoate from 8-amino-7-oxononanoate (SAM route)
Step 1 of 1: adenosylmethionine--8-amino-7-oxononanoate transaminase (EC 2.6.1.62). Genes: bioA (KPN_00799, A6T6L4)
  (8S)-8-amino-7-oxononanoate + S-adenosyl-L-methionine = S-adenosyl-4-methylsulfanyl-2-oxobutanoate + (7R,8S)-7,8-diammoniononanoate [RHEA:16861]

Sub-pathway: biotin from 7,8-diaminononanoate
Step 1 of 2: dethiobiotin synthase (EC 6.3.3.3). Genes: bioD (KPN_00803, A6T6L8), bioD (KPN_01575, A6T8T5)
  (7R,8S)-7,8-diammoniononanoate + CO2 + ATP = (4R,5S)-dethiobiotin + ADP + phosphate + 3 H(+) [RHEA:15805]

Not placed at a step:
Member: enoyl-[acyl-carrier-protein] reductase (NADH) (EC 1.3.1.9). Genes: fabI (KPN_01284, A6T7Z6)
  a 2,3-saturated acyl-[ACP] + NAD(+) = a (2E)-enoyl-[ACP] + NADH + H(+) [RHEA:10240]
Member: malonyl-[acyl-carrier protein] O-methyltransferase (EC 2.1.1.197). Genes: bioC (KPN_00802, A6T6L7)
  malonyl-[ACP] + S-adenosyl-L-methionine = malonyl-[ACP] methyl ester + S-adenosyl-L-homocysteine [RHEA:17105]
